A KEGG organism pathway
Organism: Hydrogenobacter thermophilus (Prokaryotes > Bacteria > Aquificota > Hydrogenobacter)
Genes are placed on KEGG's reference pathway by orthology. The organism may not use every step.

[Reaction sequence 1]
1. Pyruvate + Thiamin diphosphate => 2-(alpha-Hydroxyethyl)thiamine diphosphate. Pyruvate + Thiamin diphosphate <=> 2-(alpha-Hydroxyethyl)thiamine diphosphate + CO2 (R00014, EC 1.2.4.1). Catalysed by pyruvate dehydrogenase E1 component subunit alpha: Hydth_1481; pyruvate dehydrogenase E1 component subunit beta: Hydth_1482.
2. 2-(alpha-Hydroxyethyl)thiamine diphosphate + Enzyme N6-(lipoyl)lysine <=> [Dihydrolipoyllysine-residue acetyltransferase] S-acetyldihydrolipoyllysine + Thiamin diphosphate (R03270, EC 1.2.4.1). Catalysed by pyruvate dehydrogenase E1 component subunit alpha: Hydth_1481; pyruvate dehydrogenase E1 component subunit beta: Hydth_1482.
3. [Dihydrolipoyllysine-residue acetyltransferase] S-acetyldihydrolipoyllysine <=> Acetyl-CoA + Enzyme N6-(dihydrolipoyl)lysine. Acetyl-CoA + Enzyme N6-(dihydrolipoyl)lysine <=> CoA + [Dihydrolipoyllysine-residue acetyltransferase] S-acetyldihydrolipoyllysine (R02569, EC 2.3.1.12). Catalysed by pyruvate dehydrogenase E2 component (dihydrolipoyllysine-residue acetyltransferase): Hydth_1483.
Alternative to steps 1-3: Pyruvate => Acetyl-CoA. Pyruvate + CoA + NAD+ <=> Acetyl-CoA + CO2 + NADH + H+ (R00209, EC 1.2.1.104). Catalysed by pyruvate dehydrogenase E1 component subunit alpha: Hydth_1481; pyruvate dehydrogenase E1 component subunit beta: Hydth_1482; dihydrolipoyl dehydrogenase: Hydth_1201, Hydth_1484; pyruvate dehydrogenase E2 component (dihydrolipoyllysine-residue acetyltransferase): Hydth_1483. Alternatively: 2 Reduced ferredoxin + Acetyl-CoA + CO2 + 2 H+ <=> 2 Oxidized ferredoxin + Pyruvate + CoA (R01196, EC 1.2.7.1, 1.2.7.11). Catalysed by pyruvate ferredoxin oxidoreductase alpha subunit: Hydth_1541, Hydth_1087; pyruvate ferredoxin oxidoreductase beta subunit: Hydth_1088, Hydth_1540; pyruvate ferredoxin oxidoreductase delta subunit: Hydth_1090; pyruvate ferredoxin oxidoreductase gamma subunit: Hydth_1089, Hydth_1539; 2-oxoglutarate/2-oxoacid ferredoxin oxidoreductase subunit alpha: Hydth_1085; 2-oxoglutarate/2-oxoacid ferredoxin oxidoreductase subunit beta: Hydth_1084.
4. Enzyme N6-(dihydrolipoyl)lysine <=> Enzyme N6-(lipoyl)lysine. Enzyme N6-(dihydrolipoyl)lysine + NAD+ <=> Enzyme N6-(lipoyl)lysine + NADH + H+ (R07618, EC 1.8.1.4). Catalysed by dihydrolipoyl dehydrogenase: Hydth_1201, Hydth_1484.

[Further reactions]
Acetyl phosphate <=> Acetate. ATP + Acetate <=> ADP + Acetyl phosphate (R00315, EC 2.7.2.1). Catalysed by acetate kinase: Hydth_0626.
Oxaloacetate <=> (S)-Malate. (S)-Malate + NAD+ <=> Oxaloacetate + NADH + H+ (R00342, EC 1.1.1.37). Catalysed by malate dehydrogenase: Hydth_0756.
Pyruvate <=> Phosphoenolpyruvate. ATP + Pyruvate + H2O <=> AMP + Phosphoenolpyruvate + Orthophosphate (R00199, EC 2.7.9.2). Catalysed by pyruvate, water dikinase: Hydth_1630.
Acetyl phosphate => Acetate. Acetyl phosphate + H2O <=> Acetate + Orthophosphate (R00317, EC 3.6.1.7). Catalysed by acylphosphatase: Hydth_1227.
Acetate <=> Acetyl adenylate. ATP + Acetate <=> Diphosphate + Acetyl adenylate (R00316, EC 6.2.1.1). Catalysed by acetyl-CoA synthetase: Hydth_0078.
Acetyl adenylate <=> Acetyl-CoA. Acetyl adenylate + CoA <=> AMP + Acetyl-CoA (R00236, EC 6.2.1.1). Catalysed by acetyl-CoA synthetase: Hydth_0078.
Acetyl-CoA => (R)-2-Hydroxybutane-1,2,4-tricarboxylate. Acetyl-CoA + H2O + 2-Oxoglutarate <=> (R)-2-Hydroxybutane-1,2,4-tricarboxylate + CoA (R00271, EC 2.3.3.14). Catalysed by homocitrate synthase NifV: Hydth_1122.
Pyruvate => Oxaloacetate. ATP + Pyruvate + HCO3- <=> ADP + Orthophosphate + Oxaloacetate (R00344, EC 6.4.1.1). Catalysed by pyruvate carboxylase subunit A: Hydth_1586; pyruvate carboxylase subunit B: Hydth_1440.
Acetyl-CoA => Malonyl-CoA. ATP + Acetyl-CoA + HCO3- <=> ADP + Orthophosphate + Malonyl-CoA (R00742, EC 6.4.1.2). Catalysed by acetyl-CoA carboxylase, biotin carboxylase subunit: Hydth_1899; acetyl-CoA carboxylase carboxyl transferase subunit alpha: Hydth_0259; acetyl-CoA carboxylase carboxyl transferase subunit beta: Hydth_1611; acetyl-CoA carboxylase biotin carboxyl carrier protein: Hydth_1690.
Acetyl-CoA => alpha-Isopropylmalate. alpha-Isopropylmalate + CoA <=> Acetyl-CoA + 3-Methyl-2-oxobutanoic acid + H2O (R01213, EC 2.3.3.13). Catalysed by 2-isopropylmalate synthase: Hydth_0813, Hydth_1352.
(S)-Malate <=> Fumarate. (S)-Malate <=> Fumarate + H2O (R01082, EC 4.2.1.2). Catalysed by fumarate hydratase subunit alpha: Hydth_0757; fumarate hydratase subunit beta: Hydth_0299.
(R)-S-Lactoylglutathione => (R)-Lactate. (R)-S-Lactoylglutathione + H2O <=> Glutathione + (R)-Lactate (R01736, EC 3.1.2.6). Catalysed by hydroxyacylglutathione hydrolase: Hydth_1768.

[Compounds on the reference map, across all species]
Pyruvate; Acetyl-CoA; Acetate; Oxaloacetate; Succinate; Formate; Thiamin diphosphate; Phosphoenolpyruvate; Malonyl-CoA; Acetaldehyde; Fumarate; (S)-Malate; (S)-Lactate; Acetyl phosphate; (R)-Lactate; Acetoacetyl-CoA; (S)-Lactaldehyde; Ethanol; Methylglyoxal; (R)-Lactaldehyde; (R)-2-Hydroxybutane-1,2,4-tricarboxylate; (R)-2-Ethylmalate; alpha-Isopropylmalate; Acetylenedicarboxylate; (R)-S-Lactoylglutathione; 2-Hydroxyethylenedicarboxylate; 2-(alpha-Hydroxyethyl)thiamine diphosphate; Acetyl adenylate; 2-Propylmalate; Enzyme N6-(lipoyl)lysine; Enzyme N6-(dihydrolipoyl)lysine; [Dihydrolipoyllysine-residue acetyltransferase] S-acetyldihydrolipoyllysine

This pathway is Pyruvate metabolism - Hydrogenobacter thermophilus.
KEGG pathway hte00620
Class: Metabolism > Carbohydrate metabolism

[Modules complete in this genome]
Pyruvate oxidation, pyruvate => acetyl-CoA (M00307)

[Related pathways]
Glycolysis / Gluconeogenesis; Citrate cycle (TCA cycle); Fatty acid biosynthesis; Alanine, aspartate and glutamate metabolism; Glycine, serine and threonine metabolism; Valine, leucine and isoleucine biosynthesis; Lysine biosynthesis; Glyoxylate and dicarboxylate metabolism; Propanoate metabolism; Butanoate metabolism; Nicotinate and nicotinamide metabolism
